L-methionine biosynthesis via de novo pathway in Salmonella enterica subsp. enterica serovar Newport

Class: Amino-acid biosynthesis. Proteins placed by automatic annotation (unreviewed entries).

Sub-pathway: L-homoserine from L-aspartate
Step 1 of 3: aspartate kinase (EC 2.7.2.4). Genes: thrA (A0A3Q9EKD3)
  L-aspartate + ATP = 4-phospho-L-aspartate + ADP [RHEA:23776]
